A KEGG organism pathway
Organism: Trichosporon asahii var. asahii (Eukaryotes > Fungi > Basidiomycetes > Tremellomycetes)
Genes are placed on KEGG's reference pathway by orthology. The organism may not use every step.

Reactions
- O-1-Alk-1-enyl-2-acyl-sn-glycero-3-phosphoethanolamine => 1-(1-Alkenyl)-sn-glycero-3-phosphoethanolamine. O-1-Alk-1-enyl-2-acyl-sn-glycero-3-phosphoethanolamine + H2O <=> 1-(1-Alkenyl)-sn-glycero-3-phosphoethanolamine + Carboxylate (R07379, EC 3.1.1.4). Catalysed by secretory phospholipase A2: A1Q1_04664.
- O-1-Alk-1-enyl-2-acyl-sn-glycero-3-phosphoethanolamine <=> 1-Alkenyl-2-acylglycerol. O-1-Alk-1-enyl-2-acyl-sn-glycero-3-phosphoethanolamine + CMP <=> 1-Alkenyl-2-acylglycerol + CDP-ethanolamine (R07384, EC 2.7.8.1). Catalysed by ethanolaminephosphotransferase: A1Q1_01570.
- O-1-Alk-1-enyl-2-acyl-sn-glycero-3-phosphoethanolamine => 2-Acyl-1-(1-alkenyl)-sn-glycero-3-phosphate. O-1-Alk-1-enyl-2-acyl-sn-glycero-3-phosphoethanolamine + H2O <=> 2-Acyl-1-(1-alkenyl)-sn-glycero-3-phosphate + Ethanolamine (R07385, EC 3.1.4.4). Catalysed by phospholipase D1/2: A1Q1_02371, A1Q1_03318.
- 2-Acetyl-1-alkyl-sn-glycero-3-phosphocholine => 1-Organyl-2-lyso-sn-glycero-3-phosphocholine. 2-Acetyl-1-alkyl-sn-glycero-3-phosphocholine + H2O <=> 1-Organyl-2-lyso-sn-glycero-3-phosphocholine + Acetate (R04452, EC 3.1.1.47). Catalysed by platelet-activating factor acetylhydrolase: A1Q1_00218; platelet-activating factor acetylhydrolase IB subunit alpha: A1Q1_02399.
- 1-Organyl-2-lyso-sn-glycero-3-phosphocholine => 2-Acetyl-1-alkyl-sn-glycero-3-phosphocholine. Acetyl-CoA + 1-Organyl-2-lyso-sn-glycero-3-phosphocholine <=> CoA + 2-Acetyl-1-alkyl-sn-glycero-3-phosphocholine (R03437, EC 2.3.1.67). Catalysed by lysophospholipid acyltransferase: A1Q1_00744.
- 1-Radyl-2-acyl-sn-glycero-3-phosphocholine => 1-Organyl-2-lyso-sn-glycero-3-phosphocholine. 1-Radyl-2-acyl-sn-glycero-3-phosphocholine + H2O <=> 1-Organyl-2-lyso-sn-glycero-3-phosphocholine + Carboxylate (R07387, EC 3.1.1.4). Catalysed by secretory phospholipase A2: A1Q1_04664.
- 1-Alkyl-2-acylglycerol => 1-Alkyl-2-acylglycerophosphoethanolamine. CDP-ethanolamine + 1-Alkyl-2-acylglycerol <=> CMP + 1-Alkyl-2-acylglycerophosphoethanolamine (R06364, EC 2.7.8.1). Catalysed by ethanolaminephosphotransferase: A1Q1_01570.

The pathway described above: Ether lipid metabolism - Trichosporon asahii var. asahii
KEGG pathway tasa00565
Class: Metabolism > Lipid metabolism
